Lysine degradation - Rubinisphaera brasiliensis
KEGG pathway pbs00310
Organism: Rubinisphaera brasiliensis (Prokaryotes > Bacteria > Planctomycetota > Rubinisphaera)
Genes are placed on KEGG's reference pathway by orthology. The organism may not use every step.
Class: Metabolism > Amino acid metabolism

Reactions:
(S)-2-Hydroxyglutarate => 2-Oxoglutarate. (S)-2-Hydroxyglutarate + Quinone <=> 2-Oxoglutarate + Hydroquinone (R12217, EC 1.1.5.13). Catalysed by (S)-2-hydroxyglutarate dehydrogenase: Plabr_1560.
Crotonoyl-CoA => (S)-3-Hydroxybutanoyl-CoA. (S)-3-Hydroxybutanoyl-CoA <=> Crotonoyl-CoA + H2O (R03026, EC 4.2.1.17). Catalysed by 3-hydroxyacyl-CoA dehydrogenase / enoyl-CoA hydratase / 3-hydroxybutyryl-CoA epimerase: Plabr_2886.
(S)-3-Hydroxybutanoyl-CoA <=> Acetoacetyl-CoA. (S)-3-Hydroxybutanoyl-CoA + NAD+ <=> Acetoacetyl-CoA + NADH + H+ (R01975, EC 1.1.1.35). Catalysed by 3-hydroxyacyl-CoA dehydrogenase / enoyl-CoA hydratase / 3-hydroxybutyryl-CoA epimerase: Plabr_2886.
[Dihydrolipoyllysine-residue succinyltransferase] S-glutaryldihydrolipoyllysine => Glutaryl-CoA. Glutaryl-CoA + Enzyme N6-(dihydrolipoyl)lysine <=> CoA + [Dihydrolipoyllysine-residue succinyltransferase] S-glutaryldihydrolipoyllysine (R02571, EC 2.3.1.61). Catalysed by 2-oxoglutarate dehydrogenase E2 component (dihydrolipoamide succinyltransferase): Plabr_0430.
Enzyme N6-(dihydrolipoyl)lysine => Enzyme N6-(lipoyl)lysine. Enzyme N6-(dihydrolipoyl)lysine + NAD+ <=> Enzyme N6-(lipoyl)lysine + NADH + H+ (R07618, EC 1.8.1.4). Catalysed by dihydrolipoyl dehydrogenase: Plabr_0429, Plabr_4534.
L-Lysine <=> (3S)-3,6-Diaminohexanoate (R00461, EC 5.4.3.2). Catalysed by lysine 2,3-aminomutase: Plabr_4558, Plabr_0677.
4-Trimethylammoniobutanal => 4-Trimethylammoniobutanoate. 4-Trimethylammoniobutanal + NAD+ + H2O <=> 4-Trimethylammoniobutanoate + NADH + H+ (R03283, EC 1.2.1.3). Catalysed by aldehyde dehydrogenase (NAD+): Plabr_2163.
